One subsystem of EMBL GEMs Aquabacterium parvum B6, a genome-scale metabolic model of Aquabacterium parvum B6: 11 reactions and 16 genes.
The model file names no subsystems; reactions are grouped by the subsystem or pathway that their identifiers have in BiGG, VMH, KEGG or MetaCyc, so a group may be only a fragment of its pathway.

1. Oxoglutarate dehydrogenase (dihydrolipoamide S-succinyltransferase), EC 2.3.1.61
   CoA + S Succinyldihydrolipoamide → Succinyl-CoA + Dihydrolipoamide  (cytosol)
   Genes: WP_058085791.1

2. Succinyl-CoA synthetase (ADP-forming), EC 6.2.1.5
   ATP + CoA + Succinate ⇌ ADP + Phosphate + Succinyl-CoA  (cytosol)
   Genes: WP_058088330.1 and WP_058088331.1

3. Fumarase, EC 4.2.1.2
   Fumarate + H2O ⇌ L-Malate  (cytosol)
   Genes: WP_058089281.1

4. Malate dehydrogenase, EC 1.1.1.37
   L-Malate + NAD+ ⇌ H+ + NADH + Oxaloacetate  (cytosol)
   Genes: WP_058087868.1

5. Citrate synthase, EC 2.3.3.3
   Acetyl-CoA + H2O + Oxaloacetate → Citrate + CoA + H+  (cytosol)
   Genes: WP_058087862.1

6. Aconitase, EC 4.2.1.3
   Citrate ⇌ Isocitrate  (cytosol)
   Genes: WP_058087893.1 or WP_058088162.1

7. Aconitase (half-reaction B, Isocitrate hydro-lyase), EC 4.2.1.3
   Cis-Aconitate + H2O ⇌ Isocitrate  (cytosol)
   Genes: WP_058087893.1 or WP_058088162.1

8. Isocitrate dehydrogenase (NADP), EC 1.1.1.42
   Isocitrate + NADP+ ⇌ 2-Oxoglutarate + CO2 + NADPH  (cytosol)
   Genes: WP_058087493.1

9. 2-Oxogluterate dehydrogenase, EC 2.3.1.61
   2-Oxoglutarate + CoA + NAD+ → CO2 + NADH + Succinyl-CoA  (cytosol)
   Genes: (WP_058085772.1 and WP_058085791.1 and WP_058085792.1) or (WP_058085789.1 and WP_058085791.1 and WP_058085792.1)

10. Aconitase (half-reaction A, Citrate hydro-lyase), EC 4.2.1.3
   Citrate ⇌ Cis-Aconitate + H2O  (cytosol)
   Genes: WP_058087893.1 or WP_058088162.1

11. Succinate dehydrogenase, EC 1.3.5.1
   FADH2 + Fumarate → FAD + Succinate  (cytosol)
   Genes: WP_058087863.1 and WP_058087864.1 and WP_058087865.1 and WP_058087866.1

Genes: WP_058087893.1, WP_058088162.1, WP_058085791.1, WP_058085772.1, WP_058085792.1, WP_058085789.1, WP_058087862.1, WP_058089281.1, WP_058087493.1, WP_058087868.1, WP_058087863.1, WP_058087864.1, WP_058087865.1, WP_058087866.1, WP_058088330.1, WP_058088331.1

Subsystem: Citric Acid Cycle